Murein Recycling in Pseudomonas formosensis JCM 18415
Subsystem of EMBL GEMs Pseudomonas formosensis JCM 18415, a genome-scale metabolic model of Pseudomonas formosensis JCM 18415. It holds 26 reactions and 17 genes.
The model file names no subsystems; reactions are grouped by the subsystem or pathway that their identifiers have in BiGG, VMH, KEGG or MetaCyc, so a group may be only a fragment of its pathway.

- H2O + Two disacharide linked murein units, pentapeptide crosslinked tetrapeptide (A2pm->D-ala) (middle of chain) -> Two linked disacharide pentapeptide and tetrapeptide murein units (uncrosslinked, middle of chain) in the periplasm. Murein D,D-endopeptidase (murein5px4p) (periplasm), encoded by WP_090537106.1.
- H2O + Three disacharide linked murein units (tetrapeptide crosslinked tetrapeptide (A2pm->D-ala) & tetrapeptide corsslinked tetrapeptide (A2pm->D-ala)) (middle of chain) -> Three disacharide linked murein units (tetrapeptide crosslinked tetrapeptide (A2pm->D-ala), one uncrosslinked tetrapaptide) (middle of chain) in the periplasm. Murein D,D-endopeptidase (murein4px4px4p) (periplasm), encoded by WP_090537106.1.
- Three disacharide linked murein units (tetrapeptide crosslinked tetrapeptide (A2pm->D-ala), one uncrosslinked tetrapaptide) (middle of chain) -> N-Acetyl-D-glucosamine(anhydrous)N-Acetylmuramyl-tetrapeptide + Two disacharide linked murein units, tetrapeptide corsslinked tetrapeptide (A2pm->D-ala) (middle of chain) in the periplasm. Murein lytic transglycosylase (murein4px4p4p) (periplasm), encoded by WP_090536001.1 or WP_090536980.1 or WP_090537022.1 or WP_090538156.1 or WP_090538429.1.
- N-Acetyl-D-glucosamine(anhydrous)N-Acetylmuramyl-tetrapeptide + H2O -> L-alanine-D-glutamate-meso-2,6-diaminoheptanedioate-D-alanine + N-Acetyl-D-glucosamine(anhydrous)N-Acetylmuramic acid in the periplasm. N-Acetyl-D-glucosamine(anhydrous)N-Acetylmuramyl-tetrapeptide amidase (periplasm), encoded by WP_090536474.1.
- N-Acetyl-D-glucosamine(anhydrous)N-Acetylmuramic acid [periplasm] + H+ [periplasm] -> N-Acetyl-D-glucosamine(anhydrous)N-Acetylmuramic acid [cytosol] + H+ [cytosol]. GlcNAc-anhMurNAc transport in via proton symport (periplasm), encoded by WP_090536441.1.
- N-Acetyl-D-glucosamine(anhydrous)N-Acetylmuramic acid + H2O -> N-Acetyl-D-glucosamine + 1,6-anhydrous-N-Acetylmuramate in the cytosol. N-Acetyl-D-glucosamine(anhydrous)N-Acetylmuramyl beta -1,4-N-acetylglucosaminidase, encoded by WP_090538568.1.
- N-Acetyl-D-glucosamine + ATP -> N-Acetyl-D-glucosamine 6-phosphate + ADP + H+ in the cytosol. N-acetylglucosamine kinase (EC 2.7.1.59), no gene assigned.
- 1,6-anhydrous-N-Acetylmuramate + ATP + H2O -> N-acetylmuramate 6-phosphate + ADP + H+ in the cytosol. 1,6-anhydrous-N-Acetylmuramate kinase, encoded by WP_090540616.1.
- N-Acetyl-D-glucosamine(anhydrous)N-Acetylmuramyl-tetrapeptide [periplasm] + H+ [periplasm] -> N-Acetyl-D-glucosamine(anhydrous)N-Acetylmuramyl-tetrapeptide [cytosol] + H+ [cytosol]. GlcNAc-anhMurNAc tetrapeptide transport in via proton symport (periplasm), encoded by WP_090536441.1.
- N-Acetyl-D-glucosamine(anhydrous)N-Acetylmuramyl-tetrapeptide + H2O -> L-alanine-D-glutamate-meso-2,6-diaminoheptanedioate-D-alanine + N-Acetyl-D-glucosamine(anhydrous)N-Acetylmuramic acid in the cytosol. N-Acetyl-D-glucosamine(anhydrous)N-Acetylmuramyl-tetrapeptide amidase, encoded by WP_090536428.1.
- L-alanine-D-glutamate-meso-2,6-diaminoheptanedioate-D-alanine + ATP + UDP-N-acetylmuramate -> ADP + H+ + Phosphate + UDP-N-acetylmuramoyl-L-alanyl-D-gamma-glutamyl-meso-2,6-diaminopimelate-D-alanine in the cytosol. UDP-N-acetylmuramate:L-alanyl-gamma-D-glutamyl-meso-diaminopimelate-D-alanine ligase, encoded by WP_090536587.1.
- H2O + UDP-N-acetylmuramoyl-L-alanyl-D-gamma-glutamyl-meso-2,6-diaminopimelate-D-alanine -> D-Alanine + UDP-N-acetylmuramoyl-L-alanyl-D-gamma-glutamyl-meso-2,6-diaminopimelate in the cytosol. UDP-N-acetylmuramoyl-L-alanyl-D-gamma-glutamyl-meso-2,6-diaminopimelate-D-alanine L,D-carboxypeptidase, no gene assigned.
- N-Acetyl-D-glucosamine(anhydrous)N-Acetylmuramyl-tetrapeptide + H2O -> N-Acetyl-D-glucosamine + 1,6-anhydrous-N-Acetylmuramyl-tetrapeptide in the cytosol. N-Acetyl-D-glucosamine(anhydrous)N-Acetylmuramyl-tetrapeptide beta -1,4-N-acetylglucosaminidase, encoded by WP_090538568.1.
- 1,6-anhydrous-N-Acetylmuramyl-tetrapeptide + H2O -> L-alanine-D-glutamate-meso-2,6-diaminoheptanedioate-D-alanine + 1,6-anhydrous-N-Acetylmuramate in the cytosol. Anhydrous-N-Acetylmuramyl-tetrapeptide amidase, encoded by WP_090536428.1.
- H2O + Two disacharide linked murein units, tetrapeptide corsslinked tetrapeptide (A2pm->D-ala) (middle of chain) -> Two linked disacharide tetrapeptide murein units (uncrosslinked, middle of chain) in the periplasm. Murein D,D-endopeptidase (murein4px4p) (periplasm), encoded by WP_090537106.1.
- Two linked disacharide tetrapeptide murein units (uncrosslinked, middle of chain) -> 2 N-Acetyl-D-glucosamine(anhydrous)N-Acetylmuramyl-tetrapeptide in the periplasm. Murein lytic transglycosylase (murein4p4p) (periplasm), encoded by WP_090536001.1 or WP_090536980.1 or WP_090537022.1 or WP_090538156.1 or WP_090538429.1.
- H2O + Two disacharide linked murein units, tripeptide crosslinked tripeptide (A2pm->A2pm) (middle of chain) -> Two linked disacharide tripeptide murein units (uncrosslinked, middle of chain) in the periplasm. Murein L,D-endopeptidase (murein3px3p) (periplasm), encoded by WP_090536797.1 or WP_090538595.1 or WP_090538815.1 or WP_090540516.1 or WP_090540899.1.
- Two linked disacharide tripeptide murein units (uncrosslinked, middle of chain) -> 2 N-Acetyl-D-glucosamine(anhydrous)N-Acetylmuramyl-tripeptide in the periplasm. Murein lytic transglycosylase (murein3p3p) (periplasm), encoded by WP_090536001.1 or WP_090536980.1 or WP_090537022.1 or WP_090538156.1 or WP_090538429.1.
- N-Acetyl-D-glucosamine(anhydrous)N-Acetylmuramyl-tripeptide + H2O -> L-alanine-D-glutamate-meso-2,6-diaminoheptanedioate + N-Acetyl-D-glucosamine(anhydrous)N-Acetylmuramic acid in the periplasm. N-Acetyl-D-glucosamine(anhydrous)N-Acetylmuramyl-tripeptide amidase (periplasm), encoded by WP_090536474.1.
- N-Acetyl-D-glucosamine(anhydrous)N-Acetylmuramyl-tripeptide [periplasm] + H+ [periplasm] -> N-Acetyl-D-glucosamine(anhydrous)N-Acetylmuramyl-tripeptide [cytosol] + H+ [cytosol]. GlcNAc-anhMurNAc tripeptide transport in via proton symport (periplasm), encoded by WP_090536441.1.
- N-Acetyl-D-glucosamine(anhydrous)N-Acetylmuramyl-tripeptide + H2O -> L-alanine-D-glutamate-meso-2,6-diaminoheptanedioate + N-Acetyl-D-glucosamine(anhydrous)N-Acetylmuramic acid in the cytosol. N-Acetyl-D-glucosamine(anhydrous)N-Acetylmuramyl-tripeptide amidase, encoded by WP_090536428.1.
- L-alanine-D-glutamate-meso-2,6-diaminoheptanedioate + ATP + UDP-N-acetylmuramate -> ADP + H+ + Phosphate + UDP-N-acetylmuramoyl-L-alanyl-D-gamma-glutamyl-meso-2,6-diaminopimelate in the cytosol. UDP-N-acetylmuramate:L-alanyl-gamma-D-glutamyl-meso-diaminopimelate ligase, encoded by WP_090536587.1.
- N-Acetyl-D-glucosamine(anhydrous)N-Acetylmuramyl-tripeptide + H2O -> N-Acetyl-D-glucosamine + 1,6-anhydrous-N-Acetylmuramyl-tripeptide in the cytosol. N-Acetyl-D-glucosamine(anhydrous)N-Acetylmuramyl-tripeptide beta -1,4-N-acetylglucosaminidase, encoded by WP_090538568.1.
- 1,6-anhydrous-N-Acetylmuramyl-tripeptide + H2O -> L-alanine-D-glutamate-meso-2,6-diaminoheptanedioate + 1,6-anhydrous-N-Acetylmuramate in the cytosol. Anhydrous-N-Acetylmuramyl-tripeptide amidase, encoded by WP_090536428.1.
- H2O + Two disacharide linked murein units, pentapeptide corsslinked tripeptide (A2pm->A2pm) (middle of chain) -> Two linked disacharide pentapeptide and tripeptide murein units (uncrosslinked, middle of chain) in the periplasm. Murein L,D-endopeptidase (murein5px3p) (periplasm), encoded by WP_090536797.1 or WP_090538595.1 or WP_090538815.1 or WP_090540516.1 or WP_090540899.1.
- Two linked disacharide tetrapeptide and tripeptide murein units (uncrosslinked, middle of chain) -> N-Acetyl-D-glucosamine(anhydrous)N-Acetylmuramyl-tripeptide + N-Acetyl-D-glucosamine(anhydrous)N-Acetylmuramyl-tetrapeptide in the periplasm. Murein lytic transglycosylase (murein4p3p) (periplasm), encoded by WP_090536001.1 or WP_090536980.1 or WP_090537022.1 or WP_090538156.1 or WP_090538429.1.